Pathway: Naphthalene degradation - Paraburkholderia edwinii
KEGG pathway pew00626
Organism: Paraburkholderia edwinii (Prokaryotes > Bacteria > Betaproteobacteria > Paraburkholderia)
Projected from a reference pathway through KEGG orthologs, so not all of it need apply to this organism.
Class: Metabolism > Xenobiotics biodegradation and metabolism

Reactions:
- 1-Hydroxymethylnaphthalene => 1-Naphthaldehyde. 1-Hydroxymethylnaphthalene + NAD+ <=> 1-Naphthaldehyde + NADH + H+ (R06917, EC 1.1.1.1). Catalysed by S-(hydroxymethyl)glutathione dehydrogenase / alcohol dehydrogenase: KZJ38_20105; alcohol dehydrogenase, propanol-preferring: KZJ38_22850.
- (2-Naphthyl)methanol => 2-Naphthaldehyde. (2-Naphthyl)methanol + NAD+ <=> 2-Naphthaldehyde + NADH + H+ (R06927, EC 1.1.1.1). Catalysed by S-(hydroxymethyl)glutathione dehydrogenase / alcohol dehydrogenase: KZJ38_20105; alcohol dehydrogenase, propanol-preferring: KZJ38_22850.
